FAD biosynthesis in Geosporobacter subterraneus DSM 17957

Class: Cofactor biosynthesis. Proteins placed by automatic annotation (unreviewed entries).

Sub-pathway: FAD from FMN
Step 1 of 1: FAD synthase (EC 2.7.7.2); riboflavin kinase (EC 2.7.1.26). Genes: SAMN02745975_00593 (A0A1M6E066)
  FMN + ATP + H(+) = FAD + diphosphate [RHEA:17237]
  riboflavin + ATP = FMN + ADP + H(+) [RHEA:14357]
